Organism: Gossypium hirsutum
Source: MapMan bin assignment (PLAZA 5.0)

Genes assigned to this bin (8):
Gohir.A07G093100, Gohir.A07G160800, Gohir.A07G198800, Gohir.A11G139600, Gohir.D07G097700, Gohir.D07G164400, Gohir.D07G205300, Gohir.D11G145800

MapMan bin: RNA biosynthesis > transcriptional regulation > AP2/ERF  transcription factor superfamily > transcription factor (APD1)
Identifier: 15.5.7.4
Parent bin: RNA biosynthesis > transcriptional regulation > AP2/ERF  transcription factor superfamily
